Pathway: Lipopolysaccharide biosynthesis - Malaciobacter pacificus
KEGG pathway apai00540
Organism: Malaciobacter pacificus (Prokaryotes > Bacteria > Campylobacterota > Malaciobacter)
Genes are placed on KEGG's reference pathway by orthology. The organism may not use every step.
Class: Metabolism > Glycan biosynthesis and metabolism

Lipopolysaccharide (LPS) is the major component of the outer membrane of Gram-negative bacteria consisting of three domains: a hydrophobic anchor called lipid A, a non-repeating core oligosaccharide (OS) and a repetitive glycan polymer called O-antigen or O-polysaccharide (O-PS). The enzymes for the biosynthesis of lipid A are well conserved among Gram-negative bacterial species. The core OS connecting lipid A with O-antigen is divided into inner and outer parts. Five core types, K-12 and R1-R4, are identified in Escherichia coli, with the common inner part composed of Kdo (ketodeoxyoctulosonic acid) and Hep (heptose) residues and the outer part made of various sugar residues. O-antigen is the most variable part used for serotyping of pathogenic Escherichia coli, where about 170 types are known. All three domains are involved in toxicity, pathogenicity, antimicrobial resistance and other activities.

## KDO2-lipid A biosynthesis, Raetz pathway, LpxL-LpxM type (module M00060, partly present)
1. UDP-N-acetyl-alpha-D-glucosamine => UDP-3-O-(3-hydroxytetradecanoyl)-N-acetylglucosamine. (3R)-3-Hydroxytetradecanoyl-[acyl-carrier protein] + UDP-N-acetyl-alpha-D-glucosamine <=> Acyl-carrier protein + UDP-3-O-(3-hydroxytetradecanoyl)-N-acetylglucosamine (R04567, EC 2.3.1.129). Catalysed by UDP-N-acetylglucosamine acyltransferase: lpxA (APAC_2493).
2. UDP-3-O-(3-hydroxytetradecanoyl)-N-acetylglucosamine => UDP-3-O-(3-hydroxytetradecanoyl)-D-glucosamine. UDP-3-O-(3-hydroxytetradecanoyl)-N-acetylglucosamine + H2O <=> UDP-3-O-(3-hydroxytetradecanoyl)-D-glucosamine + Acetate (R04587, EC 3.5.1.108). Catalysed by UDP-3-O-[3-hydroxymyristoyl] N-acetylglucosamine deacetylase: lpxC (APAC_0301).
3. UDP-3-O-(3-hydroxytetradecanoyl)-D-glucosamine => UDP-2,3-bis(3-hydroxytetradecanoyl)glucosamine. UDP-3-O-(3-hydroxytetradecanoyl)-D-glucosamine + (3R)-3-Hydroxytetradecanoyl-[acyl-carrier protein] <=> UDP-2,3-bis(3-hydroxytetradecanoyl)glucosamine + Acyl-carrier protein (R04550, EC 2.3.1.191). Catalysed by UDP-3-O-[3-hydroxymyristoyl] glucosamine N-acyltransferase: lpxD (APAC_1450).
4. UDP-2,3-bis(3-hydroxytetradecanoyl)glucosamine => Lipid X. UDP-2,3-bis(3-hydroxytetradecanoyl)glucosamine + H2O <=> UMP + Lipid X (R04549, EC 3.6.1.54). Catalysed by UDP-2,3-diacylglucosamine hydrolase: lpxH (APAC_0691).
5. UDP-2,3-bis(3-hydroxytetradecanoyl)glucosamine + Lipid X => Lipid A disaccharide. UDP-2,3-bis(3-hydroxytetradecanoyl)glucosamine + Lipid X <=> UDP + Lipid A disaccharide (R04606, EC 2.4.1.182). Catalysed by lipid-A-disaccharide synthase: lpxB (APAC_2491).
6. Lipid A disaccharide => 2,3,2'3'-Tetrakis(3-hydroxytetradecanoyl)-D-glucosaminyl-1,6-beta-D-glucosamine 1,4'-bisphosphate. ATP + Lipid A disaccharide <=> ADP + 2,3,2'3'-Tetrakis(3-hydroxytetradecanoyl)-D-glucosaminyl-1,6-beta-D-glucosamine 1,4'-bisphosphate (R04657, EC 2.7.1.130). Catalysed by tetraacyldisaccharide 4'-kinase: lpxK (APAC_1514).
7. 2,3,2'3'-Tetrakis(3-hydroxytetradecanoyl)-D-glucosaminyl-1,6-beta-D-glucosamine 1,4'-bisphosphate => 3-Deoxy-D-manno-octulosonyl-lipid IV(A). 2,3,2'3'-Tetrakis(3-hydroxytetradecanoyl)-D-glucosaminyl-1,6-beta-D-glucosamine 1,4'-bisphosphate + CMP-3-deoxy-D-manno-octulosonate <=> 3-Deoxy-D-manno-octulosonyl-lipid IV(A) + CMP (R04658, EC 2.4.99.12). Catalysed by 3-deoxy-D-manno-octulosonic-acid transferase: kdtA (APAC_2082).
8. 3-Deoxy-D-manno-octulosonyl-lipid IV(A) => KDO2-lipid IVA. 3-Deoxy-D-manno-octulosonyl-lipid IV(A) + CMP-3-deoxy-D-manno-octulosonate <=> KDO2-lipid IVA + CMP (R05074, EC 2.4.99.13). Catalysed by 3-deoxy-D-manno-octulosonic-acid transferase: kdtA.
9. KDO2-lipid IVA => Lauroyl-KDO2-lipid IV(A). Dodecanoyl-[acyl-carrier protein] + KDO2-lipid IVA <=> Lauroyl-KDO2-lipid IV(A) + Acyl-carrier protein (R05146, EC 2.3.1.241). Catalysed by Kdo2-lipid IVA lauroyltransferase/acyltransferase: APAC_1749.
10. Lauroyl-KDO2-lipid IV(A) => KDO2-lipid A. Reaction R05075. No gene is listed for this step.

## Further reactions
- 1-Dephospho-KDO2-lipid A => 1-PEtN-KDO2-lipid A. Phosphatidylethanolamine + 1-Dephospho-KDO2-lipid A <=> Diacylglycerol + 1-PEtN-KDO2-lipid A (R12202, EC 2.7.8.43). Catalysed by lipid A ethanolaminephosphotransferase: APAC_0169.
- 4'-Dephosphorylated 1-PEtN-KDO-lipid A => H. pylori KDO-lipid A. 4'-Dephosphorylated 1-PEtN-KDO-lipid A + H2O <=> H. pylori KDO-lipid A + (R)-3-(Tetradecanoyloxy)hexadecanoic acid (R12204, EC 3.1.1.-). Catalysed by lipid A 3-O-deacylase: APAC_2391.
- KDO2-lipid A => KDO2-lipid A 1-(2-aminoethyl diphosphate). Phosphatidylethanolamine + KDO2-lipid A <=> Diacylglycerol + KDO2-lipid A 1-(2-aminoethyl diphosphate) (R11555, EC 2.7.8.43). Catalysed by lipid A ethanolaminephosphotransferase: APAC_0169.
- KDO2-lipid A 1-(2-aminoethyl diphosphate) => KDO2-lipid A 1,4'-bis(2-aminoethyl diphosphate). Phosphatidylethanolamine + KDO2-lipid A 1-(2-aminoethyl diphosphate) <=> Diacylglycerol + KDO2-lipid A 1,4'-bis(2-aminoethyl diphosphate) (R11557, EC 2.7.8.43). Catalysed by lipid A ethanolaminephosphotransferase: APAC_0169.
- KDO2-lipid A => 3'-O-Deacylated KDO2-lipid A. KDO2-lipid A + H2O <=> 3'-O-Deacylated KDO2-lipid A + (R)-3-(Tetradecanoyloxy)tetradecanoic acid (R12196, EC 3.1.1.-). Catalysed by lipid A 3-O-deacylase: APAC_2391.
- Octadecanoyl-[acyl-carrier protein] + H. pylori KDO2-lipid IVA <=> Stearoyl-KDO2-lipid IVA + Acyl-carrier protein (R12193, EC 2.3.1.-). Catalysed by Kdo2-lipid IVA lauroyltransferase/acyltransferase: APAC_1749.
- 3-Deoxy-D-manno-octulosonyl-lipid IV(A) + CMP-3-deoxy-D-manno-octulosonate <=> Di[3-deoxy-D-manno-octulosonyl]-lipid IV(A) + CMP (R06285, EC 2.4.99.13). Catalysed by 3-deoxy-D-manno-octulosonic-acid transferase: kdtA.

## Other genes on the map
- waaF (APAC_0880): heptosyltransferase II [K02843; EC 2.4.99.24]
